# Glycine, serine and threonine metabolism - Planococcus shenhongbingii
KEGG pathway pshe00260
Organism: Planococcus shenhongbingii (Prokaryotes > Bacteria > Bacilli > Planococcus)
The steps and any description are KEGG's general ones. This genome's genes are matched to them by orthology.
Only part of this genome's gene assignments is listed here.
Class: Metabolism > Amino acid metabolism

Serine is derived from 3-phospho-D-glycerate, an intermediate of glycolysis, and glycine is derived from serine. Threonine is an essential amino acid, which animals cannot synthesize. In bacteria and plants, threonine is derived from aspartate.

Threonine biosynthesis, aspartate => homoserine => threonine (module M00018, complete in this genome)
1) L-Aspartate => 4-Phospho-L-aspartate. ATP + L-Aspartate <=> ADP + 4-Phospho-L-aspartate (R00480, EC 2.7.2.4). Catalysed by aspartate kinase: QWY16_07485, QWY16_14165.
2) 4-Phospho-L-aspartate => L-Aspartate 4-semialdehyde. L-Aspartate 4-semialdehyde + Orthophosphate + NADP+ <=> 4-Phospho-L-aspartate + NADPH + H+ (R02291, EC 1.2.1.11). Catalysed by aspartate-semialdehyde dehydrogenase: QWY16_12645.
3) L-Aspartate 4-semialdehyde <=> L-Homoserine. L-Homoserine + NAD+ <=> L-Aspartate 4-semialdehyde + NADH + H+ (R01773, EC 1.1.1.3). Catalysed by homoserine dehydrogenase: QWY16_14160. Alternatively: L-Homoserine + NADP+ <=> L-Aspartate 4-semialdehyde + NADPH + H+ (R01775, EC 1.1.1.3). Catalysed by homoserine dehydrogenase: QWY16_14160.
4) L-Homoserine => O-Phospho-L-homoserine. ATP + L-Homoserine <=> ADP + O-Phospho-L-homoserine (R01771, EC 2.7.1.39). Catalysed by homoserine kinase: thrB (QWY16_14150).
5) O-Phospho-L-homoserine => L-Threonine. O-Phospho-L-homoserine + H2O <=> L-Threonine + Orthophosphate (R01466, EC 4.2.3.1). Catalysed by threonine synthase: thrC (QWY16_14155), QWY16_19090.

Glycine cleavage system (module M00621, complete in this genome)
1) Glycine + Lipoylprotein <=> [Protein]-S8-aminomethyldihydrolipoyllysine + CO2 (R03425, EC 1.4.4.2). Catalysed by glycine cleavage system P protein (glycine dehydrogenase) subunit 1: gcvPA (QWY16_08525); glycine cleavage system P protein (glycine dehydrogenase) subunit 2: gcvPB (QWY16_08530).
2) [Protein]-S8-aminomethyldihydrolipoyllysine + Tetrahydrofolate <=> Dihydrolipoylprotein + 5,10-Methylenetetrahydrofolate + Ammonia (R04125, EC 2.1.2.10). Catalysed by glycine cleavage system T protein (aminomethyltransferase): gcvT (QWY16_08520).
3) Dihydrolipoylprotein => Lipoylprotein. Dihydrolipoylprotein + NAD+ <=> Lipoylprotein + NADH + H+ (R03815, EC 1.8.1.4). Catalysed by dihydrolipoyl dehydrogenase: lpdA (QWY16_08670), lpdA (QWY16_12305), lpdA (QWY16_13395).
4) From the substrate of step 2: Glycine + Tetrahydrofolate => Ammonia + 5,10-Methylenetetrahydrofolate. Glycine + Tetrahydrofolate + NAD+ <=> 5,10-Methylenetetrahydrofolate + Ammonia + CO2 + NADH + H+ (R01221, EC 1.4.1.27). Catalysed by glycine cleavage system P protein (glycine dehydrogenase) subunit 1: gcvPA; glycine cleavage system P protein (glycine dehydrogenase) subunit 2: gcvPB; dihydrolipoyl dehydrogenase: lpdA; glycine cleavage system T protein (aminomethyltransferase): gcvT; glycine cleavage system H protein: gcvH (QWY16_06250).

Betaine degradation, bacteria, betaine => pyruvate (module M00975, partly present)
1) Betaine => N,N-Dimethylglycine. Reaction R13016.
2) N,N-Dimethylglycine => Sarcosine. Reaction R01564 or R01565 or R13028.
3) Sarcosine => Glycine. Sarcosine + H2O + Oxygen <=> Glycine + Formaldehyde + Hydrogen peroxide (R00610, EC 1.5.3.1). Catalysed by sarcosine oxidase: solA (QWY16_05600), solA (QWY16_19125).
4) Glycine <=> L-Serine. 5,10-Methylenetetrahydrofolate + Glycine + H2O <=> Tetrahydrofolate + L-Serine (R00945, EC 2.1.2.1). Catalysed by glycine hydroxymethyltransferase: glyA (QWY16_15460).
5) L-Serine => Pyruvate. L-Serine <=> Pyruvate + Ammonia (R00220, EC 4.3.1.17, 4.3.1.19). Catalysed by L-serine dehydratase: sdaAA (QWY16_12900), sdaAB (QWY16_12905); threonine dehydratase: ilvA (QWY16_04510), ilvA (QWY16_17105).

Serine biosynthesis, glycerate-3P => serine (module M00020, partly present)
1) 3-Phospho-D-glycerate <=> 3-Phosphonooxypyruvate. 3-Phospho-D-glycerate + NAD+ <=> 3-Phosphonooxypyruvate + NADH + H+ (R01513, EC 1.1.1.95). Catalysed by D-3-phosphoglycerate dehydrogenase / 2-oxoglutarate reductase: serA (QWY16_16445).
2) 3-Phosphonooxypyruvate <=> O-Phospho-L-serine. Reaction R04173.
3) O-Phospho-L-serine => L-Serine. O-Phospho-L-serine + H2O <=> L-Serine + Orthophosphate (R00582, EC 3.1.3.3). Catalysed by phosphoserine phosphatase: QWY16_15605; phosphoserine phosphatase: QWY16_16440.

Further reactions
- L-Cystathionine <=> L-Cysteine. L-Cystathionine + H2O <=> L-Cysteine + Ammonia + 2-Oxobutanoate (R01001, EC 4.4.1.1). Catalysed by cystathionine gamma-lyase / homocysteine desulfhydrase: QWY16_15790.
- Betaine aldehyde => Betaine. Betaine aldehyde + NAD+ + H2O <=> Betaine + NADH + 2 H+ (R02565, EC 1.2.1.8). Catalysed by betaine-aldehyde dehydrogenase: QWY16_04195.
- Betaine aldehyde => Betaine. Betaine aldehyde + NADP+ + H2O <=> Betaine + NADPH + 2 H+ (R02566, EC 1.2.1.8). Catalysed by betaine-aldehyde dehydrogenase: QWY16_04195.
- L-Threonine <=> Glycine. L-Threonine <=> Glycine + Acetaldehyde (R00751, EC 4.1.2.48). Catalysed by threonine aldolase: QWY16_01485.
- Glycine <=> L-2-Amino-3-oxobutanoic acid. Acetyl-CoA + Glycine <=> CoA + L-2-Amino-3-oxobutanoic acid (R00371, EC 2.3.1.29). Catalysed by glycine C-acetyltransferase: QWY16_15780.
- Glycine <=> L-Allothreonine. L-Allothreonine <=> Glycine + Acetaldehyde (R06171, EC 4.1.2.48). Catalysed by threonine aldolase: QWY16_01485.
- L-Threonine => 2-Oxobutanoate. L-Threonine <=> 2-Oxobutanoate + Ammonia (R00996, EC 4.3.1.19). Catalysed by threonine dehydratase: ilvA.
- L-Serine <=> D-Serine (R00589, EC 5.1.1.10). Catalysed by amino-acid racemase: QWY16_16305.
- D-Serine <=> Pyruvate. D-Serine <=> Pyruvate + Ammonia (R00221, EC 4.3.1.18). Catalysed by D-serine dehydratase: QWY16_13020.
- L-Serine => Phosphatidylserine. CDP-diacylglycerol + L-Serine <=> CMP + Phosphatidylserine (R01800, EC 2.7.8.8). Catalysed by CDP-diacylglycerol---serine O-phosphatidyltransferase: pssA (QWY16_08115).
- L-Serine => L-Tryptophan. L-Serine + Indoleglycerol phosphate <=> L-Tryptophan + D-Glyceraldehyde 3-phosphate + H2O (R02722, EC 4.2.1.20). Catalysed by tryptophan synthase alpha chain: trpA (QWY16_02405); tryptophan synthase beta chain: trpB (QWY16_02400).
- D-Glycerate => 2-Phospho-D-glycerate. D-Glycerate + ATP <=> 2-Phospho-D-glycerate + ADP (R08572, EC 2.7.1.165). Catalysed by glycerate 2-kinase: QWY16_10725, QWY16_17745, QWY16_19055.
- 2-Phospho-D-glycerate <=> 3-Phospho-D-glycerate (R01518, EC 5.4.2.11, 5.4.2.12). Catalysed by 2,3-bisphosphoglycerate-dependent phosphoglycerate mutase: QWY16_00975, QWY16_16675; 2,3-bisphosphoglycerate-independent phosphoglycerate mutase: gpmI (QWY16_06145).

Modules complete in this genome
- Threonine biosynthesis, aspartate => homoserine => threonine (M00018)
- Glycine cleavage system (M00621)
